Organism: Tripterygium wilfordii
Source: MapMan bin assignment (PLAZA 5.0)

Genes assigned to this bin (1):
- TWI36G0955

MapMan bin: RNA processing > organelle machinery > ribonuclease activities > endoribonuclease (RNase E)
Identifier: 16.11.1.3
Parent bin: RNA processing > organelle machinery > ribonuclease activities
